# Chromatin organisation > nucleosome remodeling > SWR1 chromatin remodeling complex > component SWC2

Organism: Micromonas commoda
Source: MapMan bin assignment (PLAZA 5.0)

Genes assigned to this bin (1):
- MCO15G439

Identifier: 12.4.4.2
Parent bin: Chromatin organisation > nucleosome remodeling > SWR1 chromatin remodeling complex
